Organism: Pseudomonas corrugata. Proteins placed by automatic annotation (unreviewed entries).

Member: dTDP-4-dehydrorhamnose 3,5-epimerase (EC 5.1.3.13). Genes: ALQ77_02339 (A0A3M3EIF2)
  dTDP-4-dehydro-6-deoxy-alpha-D-glucose = dTDP-4-dehydro-beta-L-rhamnose [RHEA:16969]
Member: dTDP-4-dehydrorhamnose reductase (EC 1.1.1.133). Genes: ALQ77_02338 (A0A3M3EIV7), ALQ77_03333 (A0A3M3EWM9)
  dTDP-beta-L-rhamnose + NADP(+) = dTDP-4-dehydro-beta-L-rhamnose + NADPH + H(+) [RHEA:21796]

Pathway: dTDP-L-rhamnose biosynthesis (carbohydrate biosynthesis) in Pseudomonas corrugata.
